# RNA biosynthesis > transcriptional regulation > C2C2 transcription factor superfamily > GATA trancription factor families > transcription factor (A/B-GATA)

Organism: Lotus japonicus
Source: MapMan bin assignment (PLAZA 5.0)

Genes assigned to this bin (19):
Lj1g0005509 Lj1g0001506 Lj2g0003413 Lj2g0005931 LjContig00448g0012850 Lj5g0028237 Lj1g0012894 Lj5g0000131 Lj3g0006035 Lj1g0007066 Lj3g0005961 Lj6g0026749 Lj4g0025871 Lj3g0019397 Lj3g0022206 Lj4g0003510 Lj6g0010883 Lj4g0003085 Lj6g0026752

Identifier: 15.5.1.3.1
Parent bin: RNA biosynthesis > transcriptional regulation > C2C2 transcription factor superfamily > GATA trancription factor families
